Purine metabolism - Xanthomonas phaseoli
KEGG pathway xph00230
Organism: Xanthomonas phaseoli (Prokaryotes > Bacteria > other Gammaproteobacteria > Xanthomonas)
Derived from the reference map by orthology, which does not show that the pathway is active here.
Class: Metabolism > Nucleotide metabolism

De novo purine biosynthesis, PRPP + glutamine => IMP (module M00048, complete in this genome)
(1) 5-Phospho-alpha-D-ribose 1-diphosphate + L-Glutamine => 5-Phosphoribosylamine. 5-Phosphoribosylamine + Diphosphate + L-Glutamate <=> L-Glutamine + 5-Phospho-alpha-D-ribose 1-diphosphate + H2O (R01072, EC 2.4.2.14). Catalysed by amidophosphoribosyltransferase: purF (XppCFBP6546_06310).
(2) 5-Phosphoribosylamine => 5'-Phosphoribosylglycinamide. ATP + 5-Phosphoribosylamine + Glycine <=> ADP + Orthophosphate + 5'-Phosphoribosylglycinamide (R04144, EC 6.3.4.13). Catalysed by phosphoribosylamine---glycine ligase: purD (XppCFBP6546_09200).
(3) 5'-Phosphoribosylglycinamide => 5'-Phosphoribosyl-N-formylglycinamide. 10-Formyltetrahydrofolate + 5'-Phosphoribosylglycinamide <=> Tetrahydrofolate + 5'-Phosphoribosyl-N-formylglycinamide (R04325, EC 2.1.2.2). Catalysed by phosphoribosylglycinamide formyltransferase 1: XppCFBP6546P_21100 (XppCFBP6546_21100). Alternatively: Formate + ATP + 5'-Phosphoribosylglycinamide <=> ADP + Orthophosphate + 5'-Phosphoribosyl-N-formylglycinamide (R06974, EC 6.3.1.21). Catalysed by phosphoribosylglycinamide formyltransferase 2: purT (XppCFBP6546_05300).
(4) 5'-Phosphoribosyl-N-formylglycinamide => 2-(Formamido)-N1-(5'-phosphoribosyl)acetamidine. ATP + 5'-Phosphoribosyl-N-formylglycinamide + L-Glutamine + H2O <=> ADP + Orthophosphate + 2-(Formamido)-N1-(5'-phosphoribosyl)acetamidine + L-Glutamate (R04463, EC 6.3.5.3). Catalysed by phosphoribosylformylglycinamidine synthase: purL (XppCFBP6546_07930).
(5) 2-(Formamido)-N1-(5'-phosphoribosyl)acetamidine => Aminoimidazole ribotide. ATP + 2-(Formamido)-N1-(5'-phosphoribosyl)acetamidine <=> ADP + Orthophosphate + Aminoimidazole ribotide (R04208, EC 6.3.3.1). Catalysed by phosphoribosylformylglycinamidine cyclo-ligase: XppCFBP6546P_21115 (XppCFBP6546_21115).
(6) Aminoimidazole ribotide => 5-Carboxyamino-1-(5-phospho-D-ribosyl)imidazole. ATP + Aminoimidazole ribotide + HCO3- <=> ADP + Orthophosphate + 5-Carboxyamino-1-(5-phospho-D-ribosyl)imidazole (R07404, EC 6.3.4.18). Catalysed by 5-(carboxyamino)imidazole ribonucleotide synthase: XppCFBP6546P_22515 (XppCFBP6546_22515).
(7) 5-Carboxyamino-1-(5-phospho-D-ribosyl)imidazole <=> 1-(5-Phospho-D-ribosyl)-5-amino-4-imidazolecarboxylate (R07405, EC 5.4.99.18). Catalysed by 5-(carboxyamino)imidazole ribonucleotide mutase: purE (XppCFBP6546_22510).
(8) 1-(5-Phospho-D-ribosyl)-5-amino-4-imidazolecarboxylate <=> 1-(5'-Phosphoribosyl)-5-amino-4-(N-succinocarboxamide)-imidazole. ATP + 1-(5-Phospho-D-ribosyl)-5-amino-4-imidazolecarboxylate + L-Aspartate <=> ADP + Orthophosphate + 1-(5'-Phosphoribosyl)-5-amino-4-(N-succinocarboxamide)-imidazole (R04591, EC 6.3.2.6). Catalysed by phosphoribosylaminoimidazole-succinocarboxamide synthase: XppCFBP6546P_09405 (XppCFBP6546_09405).
(9) 1-(5'-Phosphoribosyl)-5-amino-4-(N-succinocarboxamide)-imidazole <=> 1-(5'-Phosphoribosyl)-5-amino-4-imidazolecarboxamide. 1-(5'-Phosphoribosyl)-5-amino-4-(N-succinocarboxamide)-imidazole <=> Fumarate + 1-(5'-Phosphoribosyl)-5-amino-4-imidazolecarboxamide (R04559, EC 4.3.2.2). Catalysed by adenylosuccinate lyase: purB (XppCFBP6546_03735).
(10) 1-(5'-Phosphoribosyl)-5-amino-4-imidazolecarboxamide => 1-(5'-Phosphoribosyl)-5-formamido-4-imidazolecarboxamide. 10-Formyltetrahydrofolate + 1-(5'-Phosphoribosyl)-5-amino-4-imidazolecarboxamide <=> Tetrahydrofolate + 1-(5'-Phosphoribosyl)-5-formamido-4-imidazolecarboxamide (R04560, EC 2.1.2.3). Catalysed by phosphoribosylaminoimidazolecarboxamide formyltransferase / IMP cyclohydrolase: purH (XppCFBP6546_09190).
(11) 1-(5'-Phosphoribosyl)-5-formamido-4-imidazolecarboxamide <=> IMP. IMP + H2O <=> 1-(5'-Phosphoribosyl)-5-formamido-4-imidazolecarboxamide (R01127, EC 3.5.4.10). Catalysed by phosphoribosylaminoimidazolecarboxamide formyltransferase / IMP cyclohydrolase: purH.

Adenine ribonucleotide degradation, AMP => Urate (module M00958, complete in this genome)
(1) AMP => IMP. Reaction R00181. No gene is listed for this step.
(2) IMP => Inosine. IMP + H2O <=> Inosine + Orthophosphate (R01126, EC 3.1.3.5). Catalysed by 5'-nucleotidase: XppCFBP6546P_18260 (XppCFBP6546_18260); 5'/3'-nucleotidase: surE (XppCFBP6546_18910).
(3) From the substrate of step 1: AMP => Adenosine. AMP + H2O <=> Adenosine + Orthophosphate (R00183, EC 3.1.3.5). Catalysed by 5'-nucleotidase: XppCFBP6546P_18260; 5'/3'-nucleotidase: surE.
(4) Adenosine => Inosine. Adenosine + H2O <=> Inosine + Ammonia (R01560, EC 3.5.4.4). Catalysed by adenosine deaminase: XppCFBP6546P_10335 (XppCFBP6546_10335); purine-nucleoside/S-methyl-5'-thioadenosine phosphorylase / adenosine deaminase: pgeF (XppCFBP6546_17960).
(5) Inosine <=> Hypoxanthine. Inosine + Orthophosphate <=> Hypoxanthine + alpha-D-Ribose 1-phosphate (R01863, EC 2.4.2.1). Catalysed by purine-nucleoside/S-methyl-5'-thioadenosine phosphorylase / adenosine deaminase: pgeF.
(6) Hypoxanthine => Xanthine. Hypoxanthine + NAD+ + H2O <=> Xanthine + NADH + H+ (R01768, EC 1.17.1.4). Catalysed by xanthine dehydrogenase YagR molybdenum-binding subunit: XppCFBP6546P_05625 (XppCFBP6546_05625), XppCFBP6546P_21410 (XppCFBP6546_21410); xanthine dehydrogenase YagS FAD-binding subunit: XppCFBP6546P_05620 (XppCFBP6546_05620), XppCFBP6546P_21405 (XppCFBP6546_21405); xanthine dehydrogenase YagT iron-sulfur-binding subunit: XppCFBP6546P_05615 (XppCFBP6546_05615), paoA (XppCFBP6546_21400).
(7) Xanthine => Urate. Xanthine + NAD+ + H2O <=> Urate + NADH + H+ (R02103, EC 1.17.1.4). Catalysed by xanthine dehydrogenase YagR molybdenum-binding subunit: XppCFBP6546P_05625, XppCFBP6546P_21410; xanthine dehydrogenase YagS FAD-binding subunit: XppCFBP6546P_05620, XppCFBP6546P_21405; xanthine dehydrogenase YagT iron-sulfur-binding subunit: XppCFBP6546P_05615, paoA.

Guanine ribonucleotide biosynthesis, IMP => GDP,GTP (module M00050, complete in this genome)
(1) IMP => Xanthosine 5'-phosphate. IMP + NAD+ + H2O <=> Xanthosine 5'-phosphate + NADH + H+ (R01130, EC 1.1.1.205). Catalysed by IMP dehydrogenase: guaB (XppCFBP6546_01585).
(2) Xanthosine 5'-phosphate => GMP. ATP + Xanthosine 5'-phosphate + Ammonia <=> AMP + Diphosphate + GMP (R01230, EC 6.3.5.2). Catalysed by GMP synthase (glutamine-hydrolysing): guaA (XppCFBP6546_01590), XppCFBP6546P_13285 (XppCFBP6546_13285). Alternatively: ATP + Xanthosine 5'-phosphate + L-Glutamine + H2O <=> AMP + Diphosphate + GMP + L-Glutamate (R01231, EC 6.3.5.2). Catalysed by GMP synthase (glutamine-hydrolysing): guaA, XppCFBP6546P_13285.
(3) GMP <=> GDP. ATP + GMP <=> ADP + GDP (R00332, EC 2.7.4.8). Catalysed by guanylate kinase: gmk (XppCFBP6546_17240).
(4) GDP <=> GTP. ATP + GDP <=> ADP + GTP (R00330, EC 2.7.4.6). Catalysed by nucleoside-diphosphate kinase: ndk (XppCFBP6546_02800).

Adenine ribonucleotide biosynthesis, IMP => ADP,ATP (module M00049, complete in this genome)
(1) IMP => N6-(1,2-Dicarboxyethyl)-AMP. GTP + IMP + L-Aspartate <=> GDP + Orthophosphate + N6-(1,2-Dicarboxyethyl)-AMP (R01135, EC 6.3.4.4). Catalysed by adenylosuccinate synthase: XppCFBP6546P_05785 (XppCFBP6546_05785).
(2) N6-(1,2-Dicarboxyethyl)-AMP => AMP. N6-(1,2-Dicarboxyethyl)-AMP <=> Fumarate + AMP (R01083, EC 4.3.2.2). Catalysed by adenylosuccinate lyase: purB.
(3) AMP <=> ADP. ATP + AMP <=> 2 ADP (R00127, EC 2.7.4.3). Catalysed by adenylate kinase: XppCFBP6546P_17010 (XppCFBP6546_17010).
(4) ADP <=> ATP. ATP + NDP <=> ADP + Nucleoside triphosphate (R00331, EC 2.7.4.6). Catalysed by nucleoside-diphosphate kinase: ndk.

Deoxyribonucleotide biosynthesis, ADP/GDP/CDP/UDP => dATP/dGTP/dCTP/dUTP (module M00053, complete in this genome)
(1) ADP => dADP. dADP + Thioredoxin disulfide + H2O <=> Thioredoxin + ADP (R02017, EC 1.17.4.1). Catalysed by ribonucleoside-diphosphate reductase alpha chain: XppCFBP6546P_14105 (XppCFBP6546_14105); ribonucleoside-diphosphate reductase beta chain: XppCFBP6546P_14110 (XppCFBP6546_14110).
(2) dADP <=> dATP. ATP + dADP <=> ADP + dATP (R01137, EC 2.7.4.6). Catalysed by nucleoside-diphosphate kinase: ndk.
(3) New starting compound: GDP => dGDP. dGDP + Thioredoxin disulfide + H2O <=> GDP + Thioredoxin (R02019, EC 1.17.4.1). Catalysed by ribonucleoside-diphosphate reductase alpha chain: XppCFBP6546P_14105; ribonucleoside-diphosphate reductase beta chain: XppCFBP6546P_14110.
(4) dGDP <=> dGTP. ATP + dGDP <=> ADP + dGTP (R01857, EC 2.7.4.6). Catalysed by nucleoside-diphosphate kinase: ndk.
(5) New starting compound: CDP => dCDP. dCDP + Thioredoxin disulfide + H2O <=> Thioredoxin + CDP (R02024, EC 1.17.4.1). Catalysed by ribonucleoside-diphosphate reductase alpha chain: XppCFBP6546P_14105; ribonucleoside-diphosphate reductase beta chain: XppCFBP6546P_14110.
(6) dCDP => dCTP. ATP + dCDP <=> ADP + dCTP (R02326, EC 2.7.4.6). Catalysed by nucleoside-diphosphate kinase: ndk.
(7) New starting compound: UDP => dUDP. dUDP + Thioredoxin disulfide + H2O <=> Thioredoxin + UDP (R02018, EC 1.17.4.1). Catalysed by ribonucleoside-diphosphate reductase alpha chain: XppCFBP6546P_14105; ribonucleoside-diphosphate reductase beta chain: XppCFBP6546P_14110.
(8) dUDP => dUTP. ATP + dUDP <=> ADP + dUTP (R02331, EC 2.7.4.6). Catalysed by nucleoside-diphosphate kinase: ndk.

Purine degradation, xanthine => urea (module M00546, partly present)
(1) Xanthine => Urate. Reaction R02103 (XppCFBP6546P_05625, XppCFBP6546P_21410, XppCFBP6546P_05620, XppCFBP6546P_21405, XppCFBP6546P_05615, paoA), as in step 7 of module M00958.
(2) Urate => 5-Hydroxyisourate. Urate + NADH + H+ + Oxygen <=> 5-Hydroxyisourate + NAD+ + H2O (R09514, EC 1.14.13.113). Catalysed by FAD-dependent urate hydroxylase: hpyO (XppCFBP6546_10400).
(3) 5-Hydroxyisourate => 5-Hydroxy-2-oxo-4-ureido-2,5-dihydro-1H-imidazole-5-carboxylate. 5-Hydroxyisourate + H2O <=> 5-Hydroxy-2-oxo-4-ureido-2,5-dihydro-1H-imidazole-5-carboxylate (R06601, EC 3.5.2.17). Catalysed by 5-hydroxyisourate hydrolase: uraH (XppCFBP6546_10405).
(4) 5-Hydroxy-2-oxo-4-ureido-2,5-dihydro-1H-imidazole-5-carboxylate => (S)-Allantoin. 5-Hydroxy-2-oxo-4-ureido-2,5-dihydro-1H-imidazole-5-carboxylate <=> (S)-Allantoin + CO2 (R06604, EC 4.1.1.97). Catalysed by 2-oxo-4-hydroxy-4-carboxy-5-ureidoimidazoline decarboxylase: uraD (XppCFBP6546_10395).
(5) (S)-Allantoin <=> Allantoate. (S)-Allantoin + H2O <=> Allantoate (R02425, EC 3.5.2.5). Catalysed by allantoinase: puuE (XppCFBP6546_10385).
(6) Allantoate <=> Urea. Reaction R02422. No gene is listed for this step.

Guanine ribonucleotide degradation, GMP => Urate (module M00959, partly present)
(1) GMP => Guanosine. GMP + H2O <=> Guanosine + Orthophosphate (R01227, EC 3.1.3.5). Catalysed by 5'-nucleotidase: XppCFBP6546P_18260; 5'/3'-nucleotidase: surE.
(2) Guanosine <=> Guanine. Guanosine + Orthophosphate <=> Guanine + alpha-D-Ribose 1-phosphate (R02147, EC 2.4.2.1). Catalysed by purine-nucleoside/S-methyl-5'-thioadenosine phosphorylase / adenosine deaminase: pgeF.
(3) Guanine => Xanthine. Reaction R01676. No gene is listed for this step.
(4) Xanthine => Urate. Reaction R02103 (XppCFBP6546P_05625, XppCFBP6546P_21410, XppCFBP6546P_05620, XppCFBP6546P_21405, XppCFBP6546P_05615, paoA), as in step 7 of module M00958.

Further reactions
- D-Ribose 5-phosphate => 5-Phospho-alpha-D-ribose 1-diphosphate. ATP + D-Ribose 5-phosphate <=> AMP + 5-Phospho-alpha-D-ribose 1-diphosphate (R01049, EC 2.7.6.1). Catalysed by ribose-phosphate pyrophosphokinase: XppCFBP6546P_06765 (XppCFBP6546_06765).
- 1-(5'-Phosphoribosyl)-5-amino-4-imidazolecarboxamide <=> 5-Amino-4-imidazolecarboxyamide. 1-(5'-Phosphoribosyl)-5-amino-4-imidazolecarboxamide + Diphosphate <=> 5-Amino-4-imidazolecarboxyamide + 5-Phospho-alpha-D-ribose 1-diphosphate (R04378, EC 2.4.2.7). Catalysed by adenine phosphoribosyltransferase: XppCFBP6546P_01060 (XppCFBP6546_01060).
- AMP => Adenine. AMP + H2O <=> Adenine + D-Ribose 5-phosphate (R00182, EC 3.2.2.4). Catalysed by pyrimidine/purine-5'-nucleotide nucleosidase: XppCFBP6546P_22550 (XppCFBP6546_22550).
- Hypoxanthine => IMP. IMP + Diphosphate <=> Hypoxanthine + 5-Phospho-alpha-D-ribose 1-diphosphate (R01132, EC 2.4.2.8). Catalysed by hypoxanthine phosphoribosyltransferase: XppCFBP6546P_04760 (XppCFBP6546_04760).
- dAMP <=> dADP. ATP + dAMP <=> ADP + dADP (R01547, EC 2.7.4.3). Catalysed by adenylate kinase: XppCFBP6546P_17010.
- dAMP <=> Deoxyadenosine. dAMP + H2O <=> Deoxyadenosine + Orthophosphate (R02088, EC 3.1.3.5). Catalysed by 5'-nucleotidase: XppCFBP6546P_18260; 5'/3'-nucleotidase: surE.
- Deoxyadenosine => Deoxyinosine. Deoxyadenosine + H2O <=> Deoxyinosine + Ammonia (R02556, EC 3.5.4.4). Catalysed by adenosine deaminase: XppCFBP6546P_10335.
- AMP <=> Adenine. AMP + Diphosphate <=> Adenine + 5-Phospho-alpha-D-ribose 1-diphosphate (R00190, EC 2.4.2.7). Catalysed by adenine phosphoribosyltransferase: XppCFBP6546P_01060.
- Adenosine <=> AMP. ATP + Adenosine <=> ADP + AMP (R00185, EC 2.7.1.20). Catalysed by adenosine kinase: XppCFBP6546P_08335 (XppCFBP6546_08335).
- Adenosine <=> Adenine. Adenosine + Orthophosphate <=> Adenine + alpha-D-Ribose 1-phosphate (R01561, EC 2.4.2.1). Catalysed by purine-nucleoside/S-methyl-5'-thioadenosine phosphorylase / adenosine deaminase: pgeF.
- Xanthine => Xanthosine 5'-phosphate. Xanthosine 5'-phosphate + Diphosphate <=> Xanthine + 5-Phospho-alpha-D-ribose 1-diphosphate (R02142, EC 2.4.2.8). Catalysed by hypoxanthine phosphoribosyltransferase: XppCFBP6546P_04760.
- Xanthosine 5'-phosphate => Xanthosine. Xanthosine 5'-phosphate + H2O <=> Xanthosine + Orthophosphate (R02719, EC 3.1.3.5). Catalysed by 5'-nucleotidase: XppCFBP6546P_18260; 5'/3'-nucleotidase: surE.
- Allantoate => (S)-Ureidoglycine. Allantoate + H2O <=> (S)-Ureidoglycine + Ammonia + CO2 (R02423, EC 3.5.3.9). Catalysed by allantoate deiminase: XppCFBP6546P_10375 (XppCFBP6546_10375).
- Oxamate => Oxalate + Ammonia. Oxamate + H2O <=> Oxalate + Ammonia (R11617, EC 3.5.1.126). Catalysed by oxamate amidohydrolase: XppCFBP6546P_10355 (XppCFBP6546_10355).
- (S)-Ureidoglycine => Glycine + Oxalureate. (S)-Ureidoglycine + Glyoxylate <=> Glycine + Oxalureate (R10908, EC 2.6.1.112). Catalysed by (S)-ureidoglycine---glyoxylate transaminase: XppCFBP6546P_10380 (XppCFBP6546_10380).
- P1,P4-Bis(5'-adenosyl)tetraphosphate => ADP. P1,P4-Bis(5'-adenosyl)tetraphosphate + H2O <=> 2 ADP (R00125, EC 3.6.1.41). Catalysed by bis(5'-nucleosyl)-tetraphosphatase (symmetrical): XppCFBP6546P_07210 (XppCFBP6546_07210).
- ATP => AMP. ATP + H2O <=> AMP + Diphosphate (R00087, EC 3.6.1.9). Catalysed by nucleoside triphosphate diphosphatase: mazG (XppCFBP6546_20440).
- Guanine => GMP. GMP + Diphosphate <=> Guanine + 5-Phospho-alpha-D-ribose 1-diphosphate (R01229, EC 2.4.2.8). Catalysed by hypoxanthine phosphoribosyltransferase: XppCFBP6546P_04760.
- dGTP => dGMP. dGTP + H2O <=> dGMP + Diphosphate (R01855, EC 3.6.1.-). Catalysed by XTP/dITP diphosphohydrolase: rdgB (XppCFBP6546_17220).
- dGMP <=> Deoxyguanosine. dGMP + H2O <=> Deoxyguanosine + Orthophosphate (R01968, EC 3.1.3.5). Catalysed by 5'-nucleotidase: XppCFBP6546P_18260; 5'/3'-nucleotidase: surE.
- dGMP <=> dGDP. ATP + dGMP <=> ADP + dGDP (R02090, EC 2.7.4.8). Catalysed by guanylate kinase: gmk.
- N6-Succino-2-amino-2'-deoxyadenylate => dZMP. N6-Succino-2-amino-2'-deoxyadenylate <=> dZMP + Fumarate (R12851, EC 4.3.2.2). Catalysed by adenylosuccinate lyase: purB.
- dZMP => dZDP. dZMP + ATP <=> dZDP + ADP (R12852, EC 2.7.4.8). Catalysed by guanylate kinase: gmk.
- dZDP => dZTP. dZDP + ATP <=> dZTP + ADP (R12853, EC 2.7.4.6). Catalysed by nucleoside-diphosphate kinase: ndk.
- GTP => GMP. GTP + H2O <=> GMP + Diphosphate (R00426, EC 3.6.1.9). Catalysed by nucleoside triphosphate diphosphatase: mazG.
- GTP => Guanosine 3'-diphosphate 5'-triphosphate. ATP + GTP <=> AMP + Guanosine 3'-diphosphate 5'-triphosphate (R00429, EC 2.7.6.5). Catalysed by GTP pyrophosphokinase: XppCFBP6546P_03165 (XppCFBP6546_03165); GTP diphosphokinase / guanosine-3',5'-bis(diphosphate) 3'-diphosphatase: XppCFBP6546P_17250 (XppCFBP6546_17250).
- Guanosine 3'-diphosphate 5'-triphosphate <=> Guanosine 3',5'-bis(diphosphate). Guanosine 3'-diphosphate 5'-triphosphate + H2O <=> Guanosine 3',5'-bis(diphosphate) + Orthophosphate (R03409, EC 3.6.1.11, 3.6.1.40). Catalysed by exopolyphosphatase / guanosine-5'-triphosphate,3'-diphosphate pyrophosphatase: ppx (XppCFBP6546_06270).
- Guanosine 3',5'-bis(diphosphate) <=> GDP. Guanosine 3',5'-bis(diphosphate) + H2O <=> GDP + Diphosphate (R00336, EC 3.1.7.2). Catalysed by GTP diphosphokinase / guanosine-3',5'-bis(diphosphate) 3'-diphosphatase: XppCFBP6546P_17250.
- IDP <=> ITP. ATP + IDP <=> ADP + ITP (R00722, EC 2.7.4.6). Catalysed by nucleoside-diphosphate kinase: ndk.
- ITP => IMP. ITP + H2O <=> IMP + Diphosphate (R00720, EC 3.6.1.66). Catalysed by XTP/dITP diphosphohydrolase: rdgB; nucleoside triphosphate diphosphatase: mazG.
- ADP-ribose => D-Ribose 5-phosphate. ADP-ribose + H2O <=> AMP + D-Ribose 5-phosphate (R01054, EC 3.6.1.13, 3.6.1.-). Catalysed by ADP-ribose diphosphatase: XppCFBP6546P_06940 (XppCFBP6546_06940); ADP compounds hydrolase: nudE (XppCFBP6546_20430).
- alpha-D-Ribose 1-phosphate <=> D-Ribose 5-phosphate (R01057, EC 5.4.2.2). Catalysed by phosphomannomutase / phosphoglucomutase: XppCFBP6546P_14840 (XppCFBP6546_14840), XppCFBP6546P_16440 (XppCFBP6546_16440).
- XTP => Xanthosine 5'-phosphate. XTP + H2O <=> Xanthosine 5'-phosphate + Diphosphate (R02720, EC 3.6.1.66). Catalysed by XTP/dITP diphosphohydrolase: rdgB.
- dIDP <=> dITP. ATP + dIDP <=> ADP + dITP (R03530, EC 2.7.4.6). Catalysed by nucleoside-diphosphate kinase: ndk.
- dITP => 2'-Deoxyinosine 5'-phosphate. dITP + H2O <=> 2'-Deoxyinosine 5'-phosphate + Diphosphate (R03531, EC 3.6.1.66). Catalysed by XTP/dITP diphosphohydrolase: rdgB.
- 3'-AMP => Adenosine. 3'-AMP + H2O <=> Adenosine + Orthophosphate (R01562, EC 3.1.3.6). Catalysed by 5'/3'-nucleotidase: surE.
- Guanosine 3'-phosphate => Guanosine. Guanosine 3'-phosphate + H2O <=> Guanosine + Orthophosphate (R02148, EC 3.1.3.6). Catalysed by 5'/3'-nucleotidase: surE.
- Sulfate => Adenylyl sulfate. ATP + Sulfate <=> Diphosphate + Adenylyl sulfate (R00529, EC 2.7.7.4). Catalysed by bifunctional enzyme CysN/CysC: cysN (XppCFBP6546_17620); sulfate adenylyltransferase subunit 2: cysD (XppCFBP6546_17615).
- Adenylyl sulfate => 3'-Phosphoadenylyl sulfate. ATP + Adenylyl sulfate <=> ADP + 3'-Phosphoadenylyl sulfate (R00509, EC 2.7.1.25). Catalysed by bifunctional enzyme CysN/CysC: cysN.

Compounds on the reference map, across all species
ATP; ADP; CO2; Ammonia; AMP; GDP; Glycine; DNA; GTP; RNA; Glyoxylate; 3'-Phosphoadenylyl sulfate; Adenosine 3',5'-bisphosphate; Sulfate; L-Glutamine; ITP; Urea; IDP; D-Ribose 5-phosphate; 5-Phospho-alpha-D-ribose 1-diphosphate; IMP; dATP; GMP; Adenine; Carbamoyl phosphate; dADP; Oxalate; Adenosine; Adenylyl sulfate; Guanine; Hypoxanthine; dGTP; HCO3-; Inosine; ADP-ribose; Deoxyguanosine; dAMP; dGDP; dGMP; Urate; Xanthine; Guanosine; Allantoate; Deoxyadenosine; 3',5'-Cyclic AMP; (S)-Ureidoglycolate; alpha-D-Ribose 1-phosphate; Xanthosine 5'-phosphate; XTP; Oxalureate; 3',5'-Cyclic GMP; Guanosine 3',5'-bis(diphosphate); P1,P4-Bis(5'-adenosyl)tetraphosphate; P1,P4-Bis(5'-guanosyl) tetraphosphate; dIDP; dITP; 3'-AMP; Oxamate; Xanthosine; (S)-Ureidoglycine; (R)(-)-Allantoin; (S)-Allantoin; 2',3'-Cyclic AMP; N-Formiminoglycine; 5-Phosphoribosylamine; Aminoimidazole ribotide; Adenosine tetraphosphate; Inosine 5'-tetraphosphate; N6-(1,2-Dicarboxyethyl)-AMP; 5'-Phosphoribosylglycinamide; 5-Amino-4-imidazolecarboxyamide; 5'-Phosphoribosyl-N-formylglycinamide; P1,P4-Bis(5'-xanthosyl) tetraphosphate; Guanosine 3'-diphosphate 5'-triphosphate; 2-(Formamido)-N1-(5'-phosphoribosyl)acetamidine; 1-(5'-Phosphoribosyl)-5-amino-4-imidazolecarboxamide; 1-(5'-Phosphoribosyl)-5-formamido-4-imidazolecarboxamide; 1-(5-Phospho-D-ribosyl)-5-amino-4-imidazolecarboxylate; 1-(5'-Phosphoribosyl)-5-amino-4-(N-succinocarboxamide)-imidazole; 5-Aminoimidazole; Deoxyinosine; Urate-3-ribonucleoside; 5-Ureido-4-imidazole carboxylate; 5-Amino-4-imidazole carboxylate; Acetyl adenylate; Guanosine 3'-phosphate; 2',3'-Cyclic GMP; Imidazolone; 2'-Deoxyinosine 5'-phosphate; P1,P3-Bis(5'-adenosyl) triphosphate; 5'-Benzoylphosphoadenosine; 5'-Butyrylphosphoinosine; 5-Hydroxyisourate; 5-Hydroxy-2-oxo-4-ureido-2,5-dihydro-1H-imidazole-5-carboxylate; 5-Carboxyamino-1-(5-phospho-D-ribosyl)imidazole; N6-Succino-2-amino-2'-deoxyadenylate; dZMP; dZDP; dZTP; 8-Hydroxyadenine; 2,8-Dihydroxyadenine

Modules complete in this genome
- De novo purine biosynthesis, PRPP + glutamine => IMP (M00048)
- Adenine ribonucleotide biosynthesis, IMP => ADP,ATP (M00049)
- Guanine ribonucleotide biosynthesis, IMP => GDP,GTP (M00050)
- Deoxyribonucleotide biosynthesis, ADP/GDP/CDP/UDP => dATP/dGTP/dCTP/dUTP (M00053)
- PRPP biosynthesis, ribose-5P => PRPP (M00005)
- Adenine ribonucleotide degradation, AMP => Urate (M00958)

Related pathways
- Pentose phosphate pathway; Arginine biosynthesis; Alanine, aspartate and glutamate metabolism; Glycine, serine and threonine metabolism; Histidine metabolism; Glyoxylate and dicarboxylate metabolism; Thiamine metabolism; Riboflavin metabolism; Folate biosynthesis
